EPHB2
Organism: Callithrix jacchus

Ligands in cell-cell communication lists:
1. EFNA1: listed by ConnectomeDB2025; inferred from the human pair; PMID 22568954
2. EFNA2: listed by ConnectomeDB2025; inferred from the human pair; PMID 22568954
3. EFNA3: listed by ConnectomeDB2025; inferred from the human pair; PMID 22568954
4. EFNA4: listed by ConnectomeDB2025; inferred from the human pair; PMID 22568954
5. EFNA5: listed by ConnectomeDB2025; inferred from the human pair; PMID 15107857, 22568954
6. EFNB2: listed by ConnectomeDB2025; inferred from the human pair; PMID 11780069, 18713744, 22568954
7. EFNB3: listed by ConnectomeDB2025; inferred from the human pair; PMID 20410461, 22568954
8. EPHB2: listed by ConnectomeDB2025; inferred from the human pair; PMID 28747399
9. EPHB6: listed by ConnectomeDB2025; inferred from the human pair; PMID 21737611